A KEGG organism pathway
Organism: Candidatus Micrarchaeum sp. A_DKE (Prokaryotes > Archaea > Microcaldota > Micrarchaeum)
Derived from the reference map by orthology, which does not show that the pathway is active here.
Only part of this genome's gene assignments is listed here.

Reactions
L-Methionine => S-Adenosyl-L-methionine. Orthophosphate + Diphosphate + S-Adenosyl-L-methionine <=> ATP + L-Methionine + H2O (R00177, EC 2.5.1.6). Catalysed by S-adenosylmethionine synthetase: mat_2 (Micr_00755).
S-Adenosyl-L-methionine => S-Adenosylmethioninamine. S-Adenosyl-L-methionine + H+ <=> S-Adenosylmethioninamine + CO2 (R00178, EC 4.1.1.50). Catalysed by S-adenosylmethionine decarboxylase: Micr_00820.
5'-Methylthioadenosine => S-Methyl-5-thio-D-ribose 1-phosphate. 5'-Methylthioadenosine + Orthophosphate <=> Adenine + S-Methyl-5-thio-D-ribose 1-phosphate (R01402, EC 2.4.2.28). Catalysed by 5'-methylthioadenosine phosphorylase: mtnP_2 (Micr_00895).
5'-Methylthioadenosine => 5'-S-Methyl-5'-thioinosine. 5'-Methylthioadenosine + H2O <=> 5'-S-Methyl-5'-thioinosine + Ammonia (R09660, EC 3.5.4.31). Catalysed by 5-methylthioadenosine/S-adenosylhomocysteine deaminase: Micr_00336.
S-Inosyl-L-homocysteine => S-Adenosyl-L-homocysteine. S-Adenosyl-L-homocysteine + H2O <=> S-Inosyl-L-homocysteine + Ammonia (R00193, EC 3.5.4.28). Catalysed by 5-methylthioadenosine/S-adenosylhomocysteine deaminase: Micr_00336.
2-Oxobutanoate <=> (S)-2-Aminobutanoate. (S)-2-Aminobutanoate + 2-Oxoglutarate <=> 2-Oxobutanoate + L-Glutamate (R10991, EC 2.6.1.42). Catalysed by branched-chain amino acid aminotransferase: Micr_00209.

This pathway is Cysteine and methionine metabolism - Candidatus Micrarchaeum sp. A_DKE.
KEGG pathway miy00270
Class: Metabolism > Amino acid metabolism
